One subsystem of 1689270.3 (emmamglass/ProbioticsAndWomensHealth), a genome-scale metabolic model of Intestinimonas timonensis: 10 reactions and 19 genes.
The model file names no subsystems; reactions are grouped by the subsystem or pathway that their identifiers have in BiGG, VMH, KEGG or MetaCyc, so a group may be only a fragment of its pathway.
Gene identifiers with a prefix, such as bfm:BP422_24235, appear to be sequence matches in KEGG and can belong to other species.

1. Glycerophosphodiester phosphodiesterase (Glycerophosphoethanolamine), EC 3.1.4.2, 3.1.4.46
   Glycerophosphoethanolamine + H2O => Glycerol-3-phosphate + Aminoethanol + H+  (cytosol)
   Genes: bfm:BP422_24235

2. 1.1.1.8-RXN, EC 1.1.1.94
   NAD + Glycerol-3-phosphate <=> Glycerone-phosphate + NADH + H+  (cytosol)
   Genes: fpla:A4U99_10040

3. Glycerol-3-Phosphate Dehydrogenase (Nad(P)+)-(Nadp), EC 1.1.1.94
   NADP + Glycerol-3-phosphate <=> NADPH + H+ + Glycerone-phosphate  (cytosol)
   Genes: fpla:A4U99_10040

4. CDPdiacylglycerol:sn-glycerol-3-phosphate 3-phosphatidyltransferase, EC 2.7.8.5
   Glycerol-3-phosphate + CDP-diacylglycerol <=> Phosphatidylglycerophosphate + CMP + H+  (cytosol)
   Genes: ibu:IB211_02264c

5. Phosphatidylglycerophosphate phosphohydrolase, EC 3.1.3.27
   H2O + Phosphatidylglycerophosphate <=> Phosphate + Phosphatidylglycerol  (cytosol)
   Genes: spm:spyM18_1902

6. cardiolipin synthase, EC 2.7.8.-
   2 Phosphatidylglycerol <=> Glycerol + Cardiolipin  (cytosol)
   Genes: anr:Ana3638_18280 or caba:SBC2_45820 or xph:XppCFBP6546_13635 or ibu:IB211_01434

7. Ethanolamine Ammonia-Lyase (Acetaldehyde-Forming), EC 4.3.1.7
   Aminoethanol => NH3 + Acetaldehyde  (cytosol)
   Genes: ibu:IB211_02640c or ibu:IB211_02362c or ibu:IB211_02361c or ibu:IB211_02356c or ibu:IB211_02360c or ibu:IB211_02641c or fpla:A4U99_15490 or ibu:IB211_02642c

8. Sn-Glycero-3-Phosphocholine Glycerophosphohydrolase, EC 3.1.4.2, 3.1.4.46
   Glycerophosphocholine + H2O => Choline + H+ + Glycerol-3-phosphate  (cytosol)
   Genes: bfm:BP422_24235

9. CTP:phosphatidate cytidyltransferase, EC 2.7.7.41
   CTP + 1,2-diacyl-sn-glycerol 3-phosphate <=> CDP-diacylglycerol + PPi  (cytosol)
   Genes: ibu:IB211_01545

10. Phsophatidyl-L-serine carboxy-lyase, EC 4.1.1.65
   ps_BS + H+ <=> Phosphatidylethanolamine + CO2  (cytosol)
   Genes: lbl:LBL_1850 or lbj:LBJ_1632

Subsystem: Glycerophospholipid metabolism